Pyruvate fermentation to lactate in Lentilactobacillus kisonensis DSM 19906 = JCM 15041

Class: Fermentation. Proteins placed by automatic annotation (unreviewed entries).

Sub-pathway: (S)-lactate from pyruvate
Step 1 of 1: L-lactate dehydrogenase (EC 1.1.1.27). Genes: ldh (FC98_GL001754, A0A0R1NPT1)
  (S)-lactate + NAD(+) = pyruvate + NADH + H(+) [RHEA:23444]
